# Mycolic acid biosynthesis - Algoriphagus halophytocola
KEGG pathway ahao00074
Organism: Algoriphagus halophytocola (Prokaryotes > Bacteria > Bacteroidota > Algoriphagus)
The steps and any description are KEGG's general ones. This genome's genes are matched to them by orthology.
Only part of this genome's gene assignments is listed here.
Class: Metabolism > Lipid metabolism

## Reactions
* Malonyl-CoA + Acyl-carrier protein => Malonyl-[acyl-carrier protein]. Malonyl-CoA + Acyl-carrier protein <=> CoA + Malonyl-[acyl-carrier protein] (R01626, EC 2.3.1.39). Catalysed by [acyl-carrier-protein] S-malonyltransferase: fabD (OM944_08950).
